# Terpenoid backbone biosynthesis - Simiduia agarivorans
KEGG pathway saga00900
Organism: Simiduia agarivorans (Prokaryotes > Bacteria > other Gammaproteobacteria > Simiduia)
Projected from a reference pathway through KEGG orthologs, so not all of it need apply to this organism.
Class: Metabolism > Metabolism of terpenoids and polyketides

Terpenoids, also known as isoprenoids, are a large class of natural products consisting of isoprene (C5) units. There are two biosynthetic pathways, the mevalonate pathway and the non-mevalonate pathway or the MEP/DOXP pathway, for the terpenoid building blocks: isopentenyl diphosphate (IPP) and dimethylallyl diphosphate (DMAPP). The action of prenyltransferases then generates higher-order building blocks: geranyl diphosphate (GPP), farsenyl diphosphate (FPP), and geranylgeranyl diphosphate (GGPP), which are the precursors of monoterpenoids (C10), sesquiterpenoids (C15), and diterpenoids (C20), respectively. Condensation of these building blocks gives rise to the precursors of sterols (C30) and carotenoids (C40). The MEP/DOXP pathway is absent in higher animals and fungi, but in green plants the MEP/DOXP and mevalonate pathways co-exist in separate cellular compartments. The MEP/DOXP pathway, operating in the plastids, is responsible for the formation of essential oil monoterpenes and linalyl acetate, some sesquiterpenes, diterpenes, and carotenoids and phytol. The mevalonate pathway, operating in the cytosol, gives rise to triterpenes, sterols, and most sesquiterpenes.

C5 isoprenoid biosynthesis, non-mevalonate pathway (module M00096, partly present):
1) D-Glyceraldehyde 3-phosphate + Pyruvate <=> 1-Deoxy-D-xylulose 5-phosphate. Pyruvate + D-Glyceraldehyde 3-phosphate <=> 1-Deoxy-D-xylulose 5-phosphate + CO2 (R05636, EC 2.2.1.7). Catalysed by 1-deoxy-D-xylulose-5-phosphate synthase: M5M_09810.
2) 1-Deoxy-D-xylulose 5-phosphate => 2-C-Methyl-D-erythritol 4-phosphate. 2-C-Methyl-D-erythritol 4-phosphate + NADP+ <=> 1-Deoxy-D-xylulose 5-phosphate + NADPH + H+ (R05688, EC 1.1.1.267). Catalysed by 1-deoxy-D-xylulose-5-phosphate reductoisomerase: M5M_05295.
3) 2-C-Methyl-D-erythritol 4-phosphate => 4-(Cytidine 5'-diphospho)-2-C-methyl-D-erythritol. 2-C-Methyl-D-erythritol 4-phosphate + CTP <=> 4-(Cytidine 5'-diphospho)-2-C-methyl-D-erythritol + Diphosphate (R05633, EC 2.7.7.60). Catalysed by 2-C-methyl-D-erythritol 4-phosphate cytidylyltransferase: M5M_04930.
4) 4-(Cytidine 5'-diphospho)-2-C-methyl-D-erythritol => 2-Phospho-4-(cytidine 5'-diphospho)-2-C-methyl-D-erythritol. 4-(Cytidine 5'-diphospho)-2-C-methyl-D-erythritol + ATP <=> 2-Phospho-4-(cytidine 5'-diphospho)-2-C-methyl-D-erythritol + ADP (R05634, EC 2.7.1.148). Catalysed by 4-diphosphocytidyl-2-C-methyl-D-erythritol kinase: ipk (M5M_09340).
5) 2-Phospho-4-(cytidine 5'-diphospho)-2-C-methyl-D-erythritol => 2-C-Methyl-D-erythritol 2,4-cyclodiphosphate. 2-Phospho-4-(cytidine 5'-diphospho)-2-C-methyl-D-erythritol <=> 2-C-Methyl-D-erythritol 2,4-cyclodiphosphate + CMP (R05637, EC 4.6.1.12). Catalysed by 2-C-methyl-D-erythritol 2,4-cyclodiphosphate synthase: ispF (M5M_04925).
6) 2-C-Methyl-D-erythritol 2,4-cyclodiphosphate => 1-Hydroxy-2-methyl-2-butenyl 4-diphosphate. 2-C-Methyl-D-erythritol 2,4-cyclodiphosphate + 2 Reduced ferredoxin <=> 1-Hydroxy-2-methyl-2-butenyl 4-diphosphate + H2O + 2 Oxidized ferredoxin (R08689, EC 1.17.7.1). Catalysed by (E)-4-hydroxy-3-methylbut-2-enyl-diphosphate synthase: ispG (M5M_04695). Alternatively: 1-Hydroxy-2-methyl-2-butenyl 4-diphosphate + H2O + Oxidized flavodoxin <=> 2-C-Methyl-D-erythritol 2,4-cyclodiphosphate + Reduced flavodoxin (R10859, EC 1.17.7.3). Catalysed by (E)-4-hydroxy-3-methylbut-2-enyl-diphosphate synthase: ispG.
7) 1-Hydroxy-2-methyl-2-butenyl 4-diphosphate => Isopentenyl diphosphate. 1-Hydroxy-2-methyl-2-butenyl 4-diphosphate + 2 Reduced ferredoxin + 2 H+ <=> Isopentenyl diphosphate + 2 Oxidized ferredoxin + H2O (R05884, EC 1.17.7.4). Catalysed by 4-hydroxy-3-methylbut-2-en-1-yl diphosphate reductase: M5M_08665.
8) Isopentenyl diphosphate <=> Dimethylallyl diphosphate. Reaction R01123. No gene is listed for this step.

C10-C20 isoprenoid biosynthesis, bacteria (module M00364, partly present):
1) Dimethylallyl diphosphate + Isopentenyl diphosphate => Geranyl diphosphate. Dimethylallyl diphosphate + Isopentenyl diphosphate <=> Diphosphate + Geranyl diphosphate (R01658, EC 2.5.1.1). Catalysed by geranylgeranyl diphosphate synthase, type II: M5M_09805.
2) Geranyl diphosphate + Isopentenyl diphosphate => trans,trans-Farnesyl diphosphate. Geranyl diphosphate + Isopentenyl diphosphate <=> Diphosphate + trans,trans-Farnesyl diphosphate (R02003, EC 2.5.1.10). Catalysed by geranylgeranyl diphosphate synthase, type II: M5M_09805.
3) trans,trans-Farnesyl diphosphate + Isopentenyl diphosphate => Geranylgeranyl diphosphate. trans,trans-Farnesyl diphosphate + Isopentenyl diphosphate <=> Diphosphate + Geranylgeranyl diphosphate (R02061, EC 2.5.1.29). Catalysed by geranylgeranyl diphosphate synthase, type II: M5M_09805.

Further reactions:
  Acetyl-CoA <=> Acetoacetyl-CoA. 2 Acetyl-CoA <=> CoA + Acetoacetyl-CoA (R00238, EC 2.3.1.16, 2.3.1.9). Catalysed by acetyl-CoA C-acetyltransferase: M5M_08505, M5M_15125, M5M_17725, M5M_19170, M5M_08510.
  trans-Anhydromevalonate 5-phosphate => Isopentenyl phosphate. trans-Anhydromevalonate 5-phosphate <=> Isopentenyl phosphate + CO2 (R12895, EC 4.1.1.126). Catalysed by flavin prenyltransferase: M5M_08210.
  1-Hydroxy-2-methyl-2-butenyl 4-diphosphate => Dimethylallyl diphosphate. Dimethylallyl diphosphate + 2 Oxidized ferredoxin + H2O <=> 1-Hydroxy-2-methyl-2-butenyl 4-diphosphate + 2 Reduced ferredoxin + 2 H+ (R08210, EC 1.17.7.4). Catalysed by 4-hydroxy-3-methylbut-2-en-1-yl diphosphate reductase: M5M_08665.
  trans,trans-Farnesyl diphosphate => di-trans,poly-cis-Undecaprenyl diphosphate. trans,trans-Farnesyl diphosphate + 8 Isopentenyl diphosphate <=> di-trans,poly-cis-Undecaprenyl diphosphate + 8 Diphosphate (R06447, EC 2.5.1.31). Catalysed by undecaprenyl diphosphate synthase: M5M_05305.
  trans,trans-Farnesyl diphosphate => all-trans-Octaprenyl diphosphate. trans,trans-Farnesyl diphosphate + 5 Isopentenyl diphosphate <=> all-trans-Octaprenyl diphosphate + 5 Diphosphate (R09248, EC 2.5.1.90). Catalysed by octaprenyl-diphosphate synthase: M5M_08740.

Other genes on the map:
  M5M_16240: 3-hydroxy-3-methylglutaryl-coenzyme [K28139; EC 1.2.1.84]
